Organism: Sorghum bicolor
Source: MapMan bin assignment (PLAZA 5.0)

Genes assigned to this bin (2):
- LOC8055358 (uncharacterized LOC8055358)
- LOC8063747 (uncharacterized LOC8063747)

MapMan bin: Cell cycle organisation > mitosis and meiosis > chromosome segregation > centromere assembly and maintenance > chromosome passenger complex (CPC) > component INCENP/WYRD
Identifier: 13.3.2.2.1.2
Parent bin: Cell cycle organisation > mitosis and meiosis > chromosome segregation > centromere assembly and maintenance > chromosome passenger complex (CPC)
